Organism: Plectonema cf. radiosum LEGE 06105. Proteins placed by automatic annotation (unreviewed entries).

Sub-pathway: AMP from ADP
Step 1 of 1: adenylate kinase (EC 2.7.4.3). Genes: adk (IQ247_07345, A0A8J7F5R0)
  AMP + ATP = 2 ADP [RHEA:12973]

Sub-pathway: AMP from adenine
Step 1 of 1: adenine phosphoribosyltransferase (EC 2.4.2.7). Genes: apt (IQ247_19830, A0A8J7F6I0)
  AMP + diphosphate = 5-phospho-alpha-D-ribose 1-diphosphate + adenine [RHEA:16609]

Pathway: AMP biosynthesis via salvage pathway (purine metabolism) in Plectonema cf. radiosum LEGE 06105.
